L-lysine biosynthesis via DAP pathway in Zasmidium cellare ATCC 36951

Class: Amino-acid biosynthesis. Proteins placed by automatic annotation (unreviewed entries).

Sub-pathway: (S)-tetrahydrodipicolinate from L-aspartate
Step 2 of 4: aspartate-semialdehyde dehydrogenase (EC 1.2.1.11). Genes: M409DRAFT_64133 (A0A6A6CSY9)
  L-aspartate 4-semialdehyde + phosphate + NADP(+) = 4-phospho-L-aspartate + NADPH + H(+) [RHEA:24284]
